# Pyrimidine metabolism - Bombus fervidus (golden northern bumble bee)
KEGG pathway bfer00240
Organism: Bombus fervidus (golden northern bumble bee)
Derived from the reference map by orthology, which does not show that the pathway is active here.
Only part of this genome's gene assignments is listed here.
Class: Metabolism > Nucleotide metabolism

## Reactions
  L-Glutamine => Carbamoyl phosphate. 2 ATP + L-Glutamine + HCO3- + H2O <=> 2 ADP + Orthophosphate + L-Glutamate + Carbamoyl phosphate (R00575, EC 6.3.5.5). Catalysed by carbamoyl-phosphate synthase / aspartate carbamoyltransferase / dihydroorotase: Rudimentary (139991460).
  Carbamoyl phosphate => N-Carbamoyl-L-aspartate. Carbamoyl phosphate + L-Aspartate <=> Orthophosphate + N-Carbamoyl-L-aspartate (R01397, EC 2.1.3.2). Catalysed by carbamoyl-phosphate synthase / aspartate carbamoyltransferase / dihydroorotase: Rudimentary.
  N-Carbamoyl-L-aspartate <=> (S)-Dihydroorotate. (S)-Dihydroorotate + H2O <=> N-Carbamoyl-L-aspartate (R01993, EC 3.5.2.3). Catalysed by carbamoyl-phosphate synthase / aspartate carbamoyltransferase / dihydroorotase: Rudimentary.
  UDP => dUDP. dUDP + Thioredoxin disulfide + H2O <=> Thioredoxin + UDP (R02018, EC 1.17.4.1). Catalysed by ribonucleoside-diphosphate reductase subunit M2: Rnrs (139991203).
  UMP => Uridine. UMP + H2O <=> Uridine + Orthophosphate (R00963, EC 3.1.3.5). Catalysed by 5'-nucleotidase: Nt5b (139990970).
  Uridine => UMP. ATP + Uridine <=> ADP + UMP (R00964, EC 2.7.1.48). Catalysed by uridine kinase: Uck (139985470), LOC139986104 (139986104).
  Uridine => UMP. UTP + Uridine <=> UDP + UMP (R00967). Catalysed by uridine kinase: Uck, LOC139986104.
  Uridine => UMP. GTP + Uridine <=> GDP + UMP (R00968, EC 2.7.1.48). Catalysed by uridine kinase: Uck, LOC139986104.
  Uridine => UMP. ITP + Uridine <=> IDP + UMP (R00970). Catalysed by uridine kinase: Uck, LOC139986104.
  Uridine <=> Uracil. Uridine + Orthophosphate <=> Uracil + alpha-D-Ribose 1-phosphate (R01876, EC 2.4.2.3). Catalysed by uridine phosphorylase: LOC139986849 (139986849).
  Uridine => UMP. dGTP + Uridine <=> dGDP + UMP (R01880). Catalysed by uridine kinase: Uck, LOC139986104.
  Uridine => UMP. dTTP + Uridine <=> dTDP + UMP (R02097). Catalysed by uridine kinase: Uck, LOC139986104.
  Uridine => UMP. dCTP + Uridine <=> dCDP + UMP (R02327). Catalysed by uridine kinase: Uck, LOC139986104.
  Uridine => UMP. dUTP + Uridine <=> dUDP + UMP (R02332). Catalysed by uridine kinase: Uck, LOC139986104.
  dUMP => Deoxyuridine. dUMP + H2O <=> Deoxyuridine + Orthophosphate (R02102, EC 3.1.3.5). Catalysed by 5'-nucleotidase: Nt5b.
  Deoxyuridine <=> Uracil. Deoxyuridine + Orthophosphate <=> Uracil + 2-Deoxy-D-ribose 1-phosphate (R02484, EC 2.4.2.3). Catalysed by uridine phosphorylase: LOC139986849.
  dTMP => Thymidine. dTMP + H2O <=> Thymidine + Orthophosphate (R01569, EC 3.1.3.5). Catalysed by 5'-nucleotidase: Nt5b.
  Cytidine => CMP. ATP + Cytidine <=> ADP + CMP (R00513, EC 2.7.1.48). Catalysed by uridine kinase: Uck, LOC139986104.
  CMP => Cytidine. CMP + H2O <=> Cytidine + Orthophosphate (R00511, EC 3.1.3.5). Catalysed by 5'-nucleotidase: Nt5b.
  Cytidine => CMP. UTP + Cytidine <=> UDP + CMP (R00516). Catalysed by uridine kinase: Uck, LOC139986104.
  CDP => dCDP. dCDP + Thioredoxin disulfide + H2O <=> Thioredoxin + CDP (R02024, EC 1.17.4.1). Catalysed by ribonucleoside-diphosphate reductase subunit M2: Rnrs.
  dCMP => Deoxycytidine. dCMP + H2O <=> Deoxycytidine + Orthophosphate (R01664, EC 3.1.3.5). Catalysed by 5'-nucleotidase: Nt5b.
  Deoxycytidine => Deoxyuridine. Deoxycytidine + H2O <=> Deoxyuridine + Ammonia (R02485, EC 3.5.4.5). Catalysed by cytidine deaminase: LOC139994147 (139994147).
  Cytidine => CMP. GTP + Cytidine <=> GDP + CMP (R00517, EC 2.7.1.48). Catalysed by uridine kinase: Uck, LOC139986104.
  Cytidine => CMP. dATP + Cytidine <=> dADP + CMP (R01548). Catalysed by uridine kinase: Uck, LOC139986104.
  Cytidine => Uridine. Cytidine + H2O <=> Uridine + Ammonia (R01878, EC 3.5.4.5). Catalysed by cytidine deaminase: LOC139994147.
  Cytidine => CMP. dGTP + Cytidine <=> dGDP + CMP (R02091). Catalysed by uridine kinase: Uck, LOC139986104.
  Cytidine => CMP. dCTP + Cytidine <=> dCDP + CMP (R02371). Catalysed by uridine kinase: Uck, LOC139986104.
  Cytidine => CMP. dUTP + Cytidine <=> dUDP + CMP (R02372). Catalysed by uridine kinase: Uck, LOC139986104.
